Pathway: C5-Branched dibasic acid metabolism - Geodermatophilus obscurus
KEGG pathway gob00660
Organism: Geodermatophilus obscurus (Prokaryotes > Bacteria > Actinomycetota > Geodermatophilus)
Genes are placed on KEGG's reference pathway by orthology. The organism may not use every step.
Class: Metabolism > Carbohydrate metabolism

## Isoleucine biosynthesis, pyruvate => 2-oxobutanoate (module M00535, partly present)
(1) Pyruvate => (R)-2-Methylmalate. Reaction R07399. No gene is listed for this step.
(2) (R)-2-Methylmalate <=> 2-Methylmaleate. (R)-2-Methylmalate <=> 2-Methylmaleate + H2O (R03896, EC 4.2.1.35). Catalysed by 3-isopropylmalate/(R)-2-methylmalate dehydratase large subunit: Gobs_4053; 3-isopropylmalate/(R)-2-methylmalate dehydratase small subunit: Gobs_4052.
(3) 2-Methylmaleate <=> D-erythro-3-Methylmalate. 2-Methylmaleate + H2O <=> D-erythro-3-Methylmalate (R03898, EC 4.2.1.35). Catalysed by 3-isopropylmalate/(R)-2-methylmalate dehydratase large subunit: Gobs_4053; 3-isopropylmalate/(R)-2-methylmalate dehydratase small subunit: Gobs_4052.
(4) D-erythro-3-Methylmalate <=> 2-Oxobutanoate. 2-Oxobutanoate + CO2 + NADH + H+ <=> D-erythro-3-Methylmalate + NAD+ (R00994, EC 1.1.1.85). Catalysed by 3-isopropylmalate dehydrogenase: Gobs_3616, Gobs_4067.

## Further reactions
* Pyruvate => Parapyruvate. Parapyruvate <=> 2 Pyruvate (R00008, EC 4.1.3.17). Catalysed by 4-hydroxy-4-methyl-2-oxoglutarate aldolase: Gobs_2521.
* Pyruvate => (S)-2-Acetolactate. (S)-2-Acetolactate + CO2 <=> 2 Pyruvate (R00226, EC 2.2.1.6). Catalysed by acetolactate synthase I/II/III large subunit: Gobs_1143, Gobs_4073; acetolactate synthase I/III small subunit: Gobs_4072.
* Itaconate <=> Itaconyl-CoA. ATP + Itaconate + CoA <=> ADP + Orthophosphate + Itaconyl-CoA (R02404, EC 6.2.1.5). Catalysed by succinyl-CoA synthetase alpha subunit: Gobs_4423; succinyl-CoA synthetase beta subunit: Gobs_4424.
